Butanoate metabolism in Streptococcus periodonticum
Subsystem of 2490633.3 (emmamglass/ProbioticsAndWomensHealth), a genome-scale metabolic model of Streptococcus periodonticum. It holds 3 reactions and 4 genes.
The model file names no subsystems; reactions are grouped by the subsystem or pathway that their identifiers have in BiGG, VMH, KEGG or MetaCyc, so a group may be only a fragment of its pathway.
Identifiers like sang:SAIN_0081 are KEGG genes, often of other species, which seem to stand in for this genome's matching genes.

reaction | equation | compartment | EC | gene rule | PMID
rxn34627_c: butanal dehydrogenase | Butanal + NAD + CoA <=> NADH + H+ + Butyryl-CoA | cytosol | 1.2.1.10, 1.2.1.57, 1.2.1.87 | sang:SAIN_0081 | -
rxn00875_c: Butanoyl-CoA:acetate CoA-transferase | Acetate + Butyryl-CoA <=> Butyrate + Acetyl-CoA | cytosol | 2.8.3.8 | sang:SAIN_0967 or sans:DK43_05445 | -
rxn15383_c: (S)-2-Hydroxy-2-Methyl-3-Oxobutanoate Carboxy-Lyase | (2S)-2-hydroxy-2-methyl-3-oxobutanoate + H+ => (-)-acetoin + CO2 | cytosol | 4.1.1.5 | spei:EHW89_02890 | -